A KEGG organism pathway
Organism: Pan paniscus (bonobo) (Eukaryotes > Animals > Mammals > Primates)
Projected from a reference pathway through KEGG orthologs, so not all of it need apply to this organism.

[Interactions and regulation (reference wiring, genes placed by orthology)]
* BGC 945 inhibits TYMS.
* Plevitrexed (INN) inhibits TYMS.
* Talotrexin ammonium (USAN) inhibits DHFR/DHFR2.
* Trimetrexate (USAN/INN) inhibits DHFR/DHFR2.
* CHUK group (CHUK, IKBKB, IKBKG, 117977645 [IKBKG]) indirectly activates NFKB1/RELA.
* NFKB1/RELA induces expression of TNF, IL1B and IL6.

[Genes]
* DHFR (100973672): dihydrofolate reductase [K00287; EC 1.5.1.3]
* DHFR2 (103784319): dihydrofolate reductase [K00287; EC 1.5.1.3]
* MTR (100985943): methionine synthase isoform X1 [K00548; EC 2.1.1.13]
* TYMS (100973751): thymidylate synthase [K00560; EC 2.1.1.45]
* SHMT1 (100969107): glycine hydroxymethyltransferase [K00600; EC 2.1.2.1]
* SHMT2 (100985606): glycine hydroxymethyltransferase [K00600; EC 2.1.2.1]
* ATIC (100993618): bifunctional purine biosynthesis protein ATIC [K00602; EC 2.1.2.3, 3.5.4.10]
* GGH (100969380): gamma-glutamyl hydrolase [K01307; EC 3.4.19.9]
* FPGS (100990530): folylpolyglutamate synthase [K01930; EC 6.3.2.17]
* NFKB1 (100979341): nuclear factor NF-kappa-B p105 subunit isoform X1 [K02580]
* TNF (100977674): tumor necrosis factor [K03156]
* CHUK (100995228): inhibitor of nuclear factor kappa-B kinase subunit alpha isoform X1 [K04467; EC 2.7.11.10]
* IL1B (100993613): interleukin-1 beta [K04519]
* RELA (100988429): transcription factor p65 isoform X1 [K04735]
* IL6 (100967827): interleukin-6 isoform X2 [K05405]
* ABCC1 (100969990): multidrug resistance-associated protein 1 isoform X1 [K05665; EC 7.6.2.3]
* ABCC2 (100993869): ATP-binding cassette sub-family C member 2 [K05666]
* ABCC3 (129392948): ATP-binding cassette, subfamily C (CFTR/MRP), member 3 [K05667]
* ABCC5 (100981748): ATP-binding cassette sub-family C member 5 isoform X1 [K05668]
* ABCC4 (100974317): ATP-binding cassette sub-family C member 4 isoform X1 [K05673]
* ABCG2 (100994455): broad substrate specificity ATP-binding cassette transporter ABCG2 isoform X2 [K05681]
* IKBKB (100989390): inhibitor of nuclear factor kappa-B kinase subunit beta isoform X1 [K07209; EC 2.7.11.10]
* IKBKG (100987483): NF-kappa-B essential modulator isoform X1 [K07210]
* 117977645: NF-kappa-B essential modulator-like isoform X1 [K07210]
* GART (100991318): phosphoribosylamine--glycine ligase / phosphoribosylglycinamide formyltransferase / phosphoribosylformylglycinamidine cyclo-ligase [K11787; EC 6.3.4.13, 2.1.2.2, 6.3.3.1]
* 100993107: LOW QUALITY PROTEIN: folate receptor gamma [K13649]
* FOLR2 (100993229): folate receptor beta isoform X1 [K13649]
* FOLR1 (100994139): folate receptor alpha [K13649]
* FOLR3 (100995164): folate receptor gamma [K13649]
* SLC19A1 (100980570): reduced folate transporter isoform X1 [K14609]
* SLC46A1 (100974524): proton-coupled folate transporter isoform X1 [K14613]
* MTHFR (100975693): methylenetetrahydrofolate reductase (NADPH) [K25004; EC 1.5.1.53]

Name of this pathway: Antifolate resistance - Pan paniscus (bonobo)
KEGG pathway pps01523
Class: Human Diseases > Drug resistance: antineoplastic
